Organism: Rattus norvegicus (translated from human by orthology)

Regulation collected from pathway and interaction resources:
- E2f4 induces transcription of [this gene product] [DoRothEA-A, HTRI, HTRIdb, PAZAR, DoRothEA confidence A; PMID 11799066, 17531812]

Target: Anapc15
Identifier: A0A8I6AFP9